Sucrose biosynthesis

Organism: Hordeum vulgare
Source: Plant Reactome R-HVU-1119465; GO: sucrose biosynthetic process (GO:0005986)

Inferred computationally, by protein orthology, from the curated rice pathway; names of forms and residue numbers follow that pathway's proteins.

Part of: Carbohydrate metabolism

Steps, following the curated links (steps without a link are placed after those that make their inputs):

Step 1. Phosphoglucomutase
Equation: G6P -> G1P
Compartment: cytosol
Catalysed by: LOC123447463, phosphoglucomutase activity (EC 5.4.2.2)
Where:
  G6P = alpha-D-glucose 6-phosphate(2-)
  G1P = alpha-D-glucose 1-phosphate(2-)
Follows, from another pathway: UTP--glucose-1-phosphate uridylyltransferase (in Galactose degradation II)
Followed by: step 2
Leads on, in another pathway, to: UTP--glucose-1-phosphate uridylyltransferase (in Galactose degradation II); alpha-D-glucose 6-phosphate <=> fructose-6-phosphate [cytosol] (in Cytosolic glycolysis); ADP-glucose pyrophosphorylase (AGPase) (in Starch biosynthesis); Glucose-1-phosphate adenylyltransferase (amyloplast) (in Starch biosynthesis)

Step 2. UTP--glucose-1-phosphate uridylyltransferase
Equation: G1P + UTP -> PPi + UDP-Glc
Compartment: cytosol
Where:
  UDP-Glc = UDP-alpha-D-glucose(2-)

Step 3. Sucrose-phosphate synthase
Equation: UDP-Glc + Fru(6)P -> UDP + sucrose-6-phosphate
Compartment: cytosol
Catalysed by: sucrose-phosphate synthase, sucrose-phosphate synthase activity (EC 2.4.1.14)
Where:
  Fru(6)P = beta-D-fructofuranose 6-phosphate(2-)
  sucrose-6-phosphate = sucrose 6(F)-phosphate
  sucrose-phosphate synthase = any of LOC123415190, LOC123404029, LOC123445218
Follows, from another pathway: UTP--glucose-1-phosphate uridylyltransferase (in Galactose degradation II)
Followed by: step 4

Step 4. Sucrose-phosphatase
Equation: H2O + sucrose-6-phosphate -> Pi + Suc
Compartment: cytosol
Catalysed by: LOC123395802, sucrose-phosphate phosphatase activity (EC 3.1.3.24)
Where:
  Suc = sucrose

Step 5. Sucrose synthase
Equation: Fru + UDP-Glc -> Suc + UDP
Compartment: cytosol
Catalysed by: sucrose synthase, sucrose synthase activity (EC 2.4.1.13)
Where:
  Fru = D-fructose
  sucrose synthase = any of LOC123425299, Homologues of sucrose synthase (LOC_OS04G24430.1), LOC123401133, LOC123448679, LOC123408227, LOC123412063
  Homologues of sucrose synthase (LOC_OS04G24430.1) = any of LOC123412555, LOC123427512
Follows, from another pathway: UDP-glucose 4-epimerase (in Galactose degradation II); UTP--glucose-1-phosphate uridylyltransferase (in Galactose degradation II)
Leads on, in another pathway, to: UTP--glucose-1-phosphate uridylyltransferase (in Galactose degradation II)

Members (12): LOC123395802, LOC123401133, LOC123404029, LOC123408227, LOC123412063, LOC123412555, LOC123415190, LOC123425299, LOC123427512, LOC123445218, LOC123447463, LOC123448679